One subsystem of EMBL GEMs Echinicola pacifica DSM 19836, a genome-scale metabolic model of Echinicola pacifica DSM 19836: 15 reactions and 12 genes.
The model file names no subsystems; reactions are grouped by the subsystem or pathway that their identifiers have in BiGG, VMH, KEGG or MetaCyc, so a group may be only a fragment of its pathway.

reaction | equation | compartment | EC | gene rule | PMID
3-deoxy -D-manno-octulosonic -acid 8-phosphate synthase | D-Arabinose 5-phosphate + H2O + Phosphoenolpyruvate -> 3-Deoxy-D-manno-octulosonate 8-phosphate + Phosphate | cytosol | 2.5.1.55 | WP_018472964.1 | -
3-deoxy-manno-octulosonate-8-phosphatase | H2O + 3-Deoxy-D-manno-octulosonate 8-phosphate -> 3-Deoxy-D-manno-2-octulosonate + Phosphate | cytosol | 3.1.3.45 | WP_018472963.1 | -
3-deoxy-manno-octulosonate cytidylyltransferase | CTP + 3-Deoxy-D-manno-2-octulosonate -> CMP-3-deoxy-D-manno-octulosonate + Diphosphate | cytosol | 2.7.7.38 | WP_018474288.1 | -
3-deoxy-D-manno-octulosonic acid transferase | CMP-3-deoxy-D-manno-octulosonate + 2,3,2'3'-Tetrakis(beta-hydroxymyristoyl)-D-glucosaminyl-1,6-beta-D-glucosamine 1,4'-bisphosphate -> CMP + H+ + KDO-lipid IV(A) | cytosol | 2.4.99.12 | WP_018472748.1 | -
3-deoxy-D-manno-octulosonic acid transferase | CMP-3-deoxy-D-manno-octulosonate + KDO-lipid IV(A) -> CMP + H+ + KDO(2)-lipid IV(A) | cytosol | 2.4.99.13 | WP_018472748.1 | -
Endotoxin Synthesis (palmitoleoyl ACP) | Cis-hexadec-9-enoyl-[acyl-carrier protein] (n-C16:1) + KDO(2)-lipid IV(A) -> Acyl carrier protein + KDO(2)-lipid IV(A) with palmitoleoyl | cytosol | - | WP_018475591.1 | -
UDP-N-acetylglucosamine acyltransferase | (R)-3-Hydroxytetradecanoyl-[acyl-carrier protein] + UDP-N-acetyl-D-glucosamine <-> Acyl carrier protein + UDP-3-O-(3-hydroxytetradecanoyl)-N-acetylglucosamine | cytosol | 2.3.1.129 | WP_018473052.1 | -
UDP-3-O-acetylglucosamine deacetylase | H2O + UDP-3-O-(3-hydroxytetradecanoyl)-N-acetylglucosamine -> Acetate + UDP-3-O-(3-hydroxytetradecanoyl)-D-glucosamine | cytosol | 3.5.1.108 | WP_018473053.1 | -
UDP-3-O-(3-hydroxymyristoyl)glucosamine acyltransferase | (R)-3-Hydroxytetradecanoyl-[acyl-carrier protein] + UDP-3-O-(3-hydroxytetradecanoyl)-D-glucosamine -> Acyl carrier protein + H+ + UDP-2,3-bis(3-hydroxytetradecanoyl)glucosamine | cytosol | 2.3.1.191 | WP_018473054.1 | -
Lipid A disaccaride synthase | 2,3-Bis(3-hydroxytetradecanoyl)-beta-D-glucosaminyl 1-phosphate + UDP-2,3-bis(3-hydroxytetradecanoyl)glucosamine -> H+ + Lipid A Disaccharide + UDP | cytosol | 2.4.1.182 | WP_018476098.1 | -
Tetraacyldisaccharide 4'kinase | ATP + Lipid A Disaccharide -> ADP + H+ + 2,3,2'3'-Tetrakis(beta-hydroxymyristoyl)-D-glucosaminyl-1,6-beta-D-glucosamine 1,4'-bisphosphate | cytosol | 2.7.1.130 | WP_018473133.1 | -
UDP-sugar hydrolase | H2O + UDP-2,3-bis(3-hydroxytetradecanoyl)glucosamine -> 2 H+ + 2,3-Bis(3-hydroxytetradecanoyl)-beta-D-glucosaminyl 1-phosphate + UMP | cytosol | 3.6.1.54 | WP_018473202.1 | -
Endotoxin Synthesis (myristoyl transferase) | KDO(2)-lipid IV(A) with palmitoleoyl + Myristoyl-ACP (n-C14:0ACP) -> Acyl carrier protein + Cold adapted KDO(2)-lipid (A) | cytosol | - | - | -
Lipid (cold) A transport via ABC system (periplasm) | ATP [cytosol] + H2O [cytosol] + Cold adapted KDO(2)-lipid (A) [cytosol] -> ADP [cytosol] + H+ [cytosol] + Phosphate [cytosol] + Cold adapted KDO(2)-lipid (A) [periplasm] | several | - | WP_018475265.1 | -
Cold lipid A transport via vector (periplasm to extracellular) | Cold adapted KDO(2)-lipid (A) [periplasm] -> Cold adapted KDO(2)-lipid (A) [extracellular space] | several | - | - | -

Genes: WP_018475591.1, WP_018474288.1, WP_018472963.1, WP_018472964.1, WP_018475265.1, WP_018476098.1, WP_018472748.1, WP_018473133.1, WP_018473054.1, WP_018473052.1, WP_018473053.1, WP_018473202.1

Subsystem: Lipopolysaccharide Biosynthesis / Recycling